Pathway: Glyoxylate and dicarboxylate metabolism - Sulfidibacter corallicola
KEGG pathway scor00630
Organism: Sulfidibacter corallicola (Prokaryotes > Bacteria > Acidobacteriota > Sulfidibacter)
Genes are placed on KEGG's reference pathway by orthology. The organism may not use every step.
Class: Metabolism > Carbohydrate metabolism

## Glyoxylate cycle (module M00012, complete in this genome)
1. Acetyl-CoA + Oxaloacetate <=> Citrate. Citrate + CoA <=> Acetyl-CoA + H2O + Oxaloacetate (R00351, EC 2.3.3.1). Catalysed by citrate synthase: J3U87_21010, J3U87_00295, J3U87_00300.
2. Citrate <=> cis-Aconitate. Citrate <=> cis-Aconitate + H2O (R01325, EC 4.2.1.3). Catalysed by aconitate hydratase: acnA (J3U87_19540).
3. cis-Aconitate <=> Isocitrate. Isocitrate <=> cis-Aconitate + H2O (R01900, EC 4.2.1.3). Catalysed by aconitate hydratase: acnA.
4. Isocitrate => Glyoxylate. Isocitrate <=> Succinate + Glyoxylate (R00479, EC 4.1.3.1). Catalysed by isocitrate/methylisocitrate lyase: aceA (J3U87_01345).
5. Acetyl-CoA + Glyoxylate <=> (S)-Malate. (S)-Malate + CoA <=> Acetyl-CoA + H2O + Glyoxylate (R00472, EC 2.3.3.9). Catalysed by malate synthase: aceB (J3U87_01350).
6. (S)-Malate <=> Oxaloacetate. (S)-Malate + NAD+ <=> Oxaloacetate + NADH + H+ (R00342, EC 1.1.1.37). Catalysed by malate dehydrogenase: J3U87_32190.

## Photorespiration (module M00532, partly present)
1. D-Ribulose 1,5-bisphosphate => 2-Phosphoglycolate + 3-Phospho-D-glycerate. Reaction R03140. No gene is listed for this step.
2. 2-Phosphoglycolate => Glycolate. 2-Phosphoglycolate + H2O <=> Glycolate + Orthophosphate (R01334, EC 3.1.3.18). Catalysed by phosphoglycolate phosphatase: J3U87_30745, J3U87_08550.
3. Glycolate + Oxygen <=> Glyoxylate + Hydrogen peroxide (R00475, EC 1.1.3.15). Catalysed by glycolate dehydrogenase FAD-linked subunit: J3U87_05540; glycolate dehydrogenase FAD-binding subunit: J3U87_05545; glycolate dehydrogenase iron-sulfur subunit: J3U87_05550.
4. Hydrogen peroxide => Oxygen. Reaction R00009. No gene is listed for this step.
5. From the product of step 3: Glyoxylate + L-Glutamate => 2-Oxoglutarate + Glycine. Glycine + 2-Oxoglutarate <=> Glyoxylate + L-Glutamate (R00372, EC 2.6.1.44). Catalysed by alanine-glyoxylate transaminase / serine-glyoxylate transaminase / serine-pyruvate transaminase: J3U87_05535.
  Alternative to step 5: Glyoxylate => Glycine. L-Alanine + Glyoxylate <=> Pyruvate + Glycine (R00369, EC 2.6.1.44). Catalysed by alanine-glyoxylate transaminase / serine-glyoxylate transaminase / serine-pyruvate transaminase: J3U87_05535.
6. Glycine => L-Serine. 5,10-Methylenetetrahydrofolate + Glycine + H2O <=> Tetrahydrofolate + L-Serine (R00945, EC 2.1.2.1). Catalysed by glycine hydroxymethyltransferase: J3U87_33610.
7. L-Serine + Glyoxylate <=> Hydroxypyruvate + Glycine (R00588, EC 2.6.1.45). Catalysed by alanine-glyoxylate transaminase / serine-glyoxylate transaminase / serine-pyruvate transaminase: J3U87_05535.
8. Hydroxypyruvate => D-Glycerate. D-Glycerate + NAD+ <=> Hydroxypyruvate + NADH + H+ (R01388, EC 1.1.1.26). Catalysed by glyoxylate reductase: J3U87_12080.
9. D-Glycerate => 3-Phospho-D-glycerate. ATP + D-Glycerate <=> ADP + 3-Phospho-D-glycerate (R01514, EC 2.7.1.31). Catalysed by D-glycerate 3-kinase: J3U87_02265.
10. From the product of step 7: Glycine => Ammonia. Glycine + Tetrahydrofolate + NAD+ <=> 5,10-Methylenetetrahydrofolate + Ammonia + CO2 + NADH + H+ (R01221, EC 1.4.1.27). Catalysed by glycine cleavage system P protein (glycine dehydrogenase): gcvP (J3U87_05770); dihydrolipoyl dehydrogenase: lpdA (J3U87_33480), lpdA (J3U87_01630), lpdA (J3U87_04315), J3U87_09565; glycine cleavage system T protein (aminomethyltransferase): J3U87_11250, gcvT (J3U87_11620); glycine cleavage system H protein: J3U87_08305, gcvH (J3U87_11625).

## Propanoyl-CoA metabolism, propanoyl-CoA => succinyl-CoA (module M00741, partly present)
1. Propanoyl-CoA => (S)-Methylmalonyl-CoA. ATP + Propanoyl-CoA + HCO3- <=> ADP + Orthophosphate + (S)-Methylmalonyl-CoA (R01859, EC 6.4.1.3). Catalysed by propionyl-CoA carboxylase beta subunit: J3U87_17700.
2. (S)-Methylmalonyl-CoA => (R)-Methylmalonyl-CoA. (R)-Methylmalonyl-CoA <=> (S)-Methylmalonyl-CoA (R02765, EC 5.1.99.1). Catalysed by methylmalonyl-CoA/ethylmalonyl-CoA epimerase: mce (J3U87_08955).
3. (R)-Methylmalonyl-CoA <=> Succinyl-CoA (R00833, EC 5.4.99.2). Catalysed by methylmalonyl-CoA mutase: scpA (J3U87_12360).

## Further reactions
  Acetyl-CoA => Acetoacetyl-CoA. 2 Acetyl-CoA <=> CoA + Acetoacetyl-CoA (R00238, EC 2.3.1.9). Catalysed by acetyl-CoA C-acetyltransferase: J3U87_32465, J3U87_24205, J3U87_00305.
  (2S)-Ethylmalonyl-CoA <=> (2R)-Ethylmalonyl-CoA (R09979, EC 5.1.99.1). Catalysed by methylmalonyl-CoA/ethylmalonyl-CoA epimerase: mce.
  Glycolate => Glyoxylate. Glycolate + Acceptor <=> Glyoxylate + Reduced acceptor (R00476, EC 1.1.99.14). Catalysed by glycolate dehydrogenase FAD-linked subunit: J3U87_05540; glycolate dehydrogenase FAD-binding subunit: J3U87_05545; glycolate dehydrogenase iron-sulfur subunit: J3U87_05550.
  Glycolate <=> Glyoxylate. Glycolate + NAD+ <=> Glyoxylate + NADH + H+ (R00717, EC 1.1.1.26). Catalysed by glyoxylate reductase: J3U87_12080.
  L-Glutamate => L-Glutamine. ATP + L-Glutamate + Ammonia <=> ADP + Orthophosphate + L-Glutamine (R00253, EC 6.3.1.2). Catalysed by glutamine synthetase: J3U87_09065, J3U87_11270, J3U87_12370.
  L-Glutamine + 2-Oxoglutarate => L-Glutamate. 2 L-Glutamate + 2 Oxidized ferredoxin <=> L-Glutamine + 2-Oxoglutarate + 2 Reduced ferredoxin + 2 H+ (R00021, EC 1.4.7.1). Catalysed by glutamate synthase (ferredoxin): gltB (J3U87_09960).
  Acetate => Acetyl-CoA. ATP + Acetate + CoA <=> AMP + Diphosphate + Acetyl-CoA (R00235, EC 6.2.1.1). Catalysed by acetyl-CoA synthetase: acs (J3U87_34010), J3U87_07845, acsA (J3U87_14425), acs (J3U87_15615).
  4-Hydroxy-2-oxoglutarate <=> Pyruvate + Glyoxylate (R00470, EC 4.1.3.42). Catalysed by 2-dehydro-3-deoxyphosphogluconate aldolase / (4S)-4-hydroxy-2-oxoglutarate aldolase: eda (J3U87_04020).
  N-Formylderivatives => Formate. 10-Formyltetrahydrofolate + H2O <=> Formate + Tetrahydrofolate (R00944, EC 3.5.1.10). Catalysed by formyltetrahydrofolate deformylase: purU (J3U87_20710).
  N-Formylderivatives => Formate. L-Formylkynurenine + H2O <=> Formate + L-Kynurenine (R01959, EC 3.5.1.9). Catalysed by arylformamidase: J3U87_20010.

## Modules complete in this genome
  Glyoxylate cycle (M00012)
  Glycine cleavage system (M00621)
